Organism: Martelella radicis. Proteins placed by automatic annotation (unreviewed entries).

Sub-pathway: L-threonine from L-aspartate
Step 1 of 5: aspartate kinase (EC 2.7.2.4). Genes: GGR30_003035 (A0A7W6KNG8)
  L-aspartate + ATP = 4-phospho-L-aspartate + ADP [RHEA:23776]
Step 2 of 5: aspartate-semialdehyde dehydrogenase (EC 1.2.1.11). Genes: asd (GGR30_002481, A0A7W6KJM8)
  L-aspartate 4-semialdehyde + phosphate + NADP(+) = 4-phospho-L-aspartate + NADPH + H(+) [RHEA:24284]
Step 4 of 5: homoserine kinase (EC 2.7.1.39). Genes: thrB (GGR30_002152, A0A7W6KJ11)
  L-homoserine + ATP = O-phospho-L-homoserine + ADP + H(+) [RHEA:13985]

Not placed at a step:
Other members. Genes: GGR30_001620 (A0A7W6P8X7)

Pathway: L-threonine biosynthesis (amino-acid biosynthesis) in Martelella radicis.
